Valine, leucine, and isoleucine metabolism in Paenibacillus naphthalenovorans 32O Y
Subsystem of EMBL GEMs Paenibacillus naphthalenovorans 32O Y, a genome-scale metabolic model of Paenibacillus naphthalenovorans 32O Y. It holds 17 reactions and 20 genes.
The model file names no subsystems; reactions are grouped by the subsystem or pathway that their identifiers have in BiGG, VMH, KEGG or MetaCyc, so a group may be only a fragment of its pathway.

1. 3-hydroxyisobutyryl-CoA hydrolase, EC 3.1.2.4
   H2O + (S)-3-Hydroxyisobutyryl-CoA => CoA + H+ + 3-Hydroxy-2-methylpropanoate  (cytosol)

2. Acetolactate synthase, EC 2.2.1.6
   H+ + 2 Pyruvate => (S)-2-Acetolactate + CO2  (cytosol)
   Genes: WP_062408948.1 or (WP_054818194.1 and WP_054819609.1) or (WP_054818194.1 and WP_062409841.1)

3. Ketol-acid reductoisomerase (2,3-dihydroxy-3-methylbutanoate), EC 1.1.1.86
   (R)-2,3-Dihydroxy-3-methylbutanoate + NADP+ <=> (S)-2-Acetolactate + H+ + NADPH  (cytosol)
   Genes: WP_054818195.1

4. Acyl CoA dehydrogenase  isobutyryl CoA, EC 1.3.99.2
   O2 + 2 Isobutyryl-CoA => 2 H2O + 2 2-Methylprop-2-enoyl-CoA  (cytosol)
   Genes: WP_062409137.1 or WP_062409743.1 or WP_082660897.1

5. Dihydroxy-acid dehydratase (2,3-dihydroxy-3-methylbutanoate), EC 4.2.1.9
   (R)-2,3-Dihydroxy-3-methylbutanoate => 3-Methyl-2-oxobutanoate + H2O  (cytosol)
   Genes: WP_062406538.1 or WP_062408297.1 or WP_062409414.1 or WP_062410294.1

6. 2-isopropylmalate synthase, EC 2.3.3.13
   3-Methyl-2-oxobutanoate + Acetyl-CoA + H2O => 3-Carboxy-3-hydroxy-4-methylpentanoate + CoA + H+  (cytosol)
   Genes: WP_062407160.1 or WP_062409840.1 or WP_062411058.1

7. 2-isopropylmalate hydratase, EC 4.2.1.33
   2-Isopropylmaleate + H2O <=> 3-Carboxy-3-hydroxy-4-methylpentanoate  (cytosol)
   Genes: WP_062407726.1 and WP_062407728.1

8. Valine transaminase, EC 2.6.1.6
   2-Oxoglutarate + L-Valine <=> 3-Methyl-2-oxobutanoate + L-Glutamate  (cytosol)
   Genes: WP_062409242.1

9. Isoleucine transaminase, EC 2.6.1.42
   2-Oxoglutarate + L-Isoleucine <=> (S)-3-Methyl-2-oxopentanoate + L-Glutamate  (cytosol)
   Genes: WP_062409242.1

10. Leucine transaminase, EC 2.6.1.67
   2-Oxoglutarate + L-Leucine <=> 4-Methyl-2-oxopentanoate + L-Glutamate  (cytosol)
   Genes: WP_062409242.1

11. 3-isopropylmalate dehydrogenase, EC 1.1.1.85
   3-Carboxy-2-hydroxy-4-methylpentanoate + NAD+ => 3-Carboxy-4-methyl-2-oxopentanoate + H+ + NADH  (cytosol)
   Genes: WP_062409836.1

12. 2-Oxo-4-methyl-3-carboxypentanoate decarboxylation, EC 1.1.1.85
   3-Carboxy-4-methyl-2-oxopentanoate + H+ => 4-Methyl-2-oxopentanoate + CO2  (cytosol)
   Genes: none (spontaneous)

13. 3-isopropylmalate dehydratase, EC 4.2.1.33
   3-Carboxy-2-hydroxy-4-methylpentanoate <=> 2-Isopropylmaleate + H2O  (cytosol)
   Genes: WP_062407726.1 and WP_062407728.1

14. L-threonine deaminase, EC 4.3.1.19
   L-Threonine => 2-Oxobutanoate + Ammonium  (cytosol)
   Genes: WP_062409372.1

15. 2-aceto-2-hydroxybutanoate synthase, EC 2.2.1.6
   2-Oxobutanoate + H+ + Pyruvate => (S)-2-Aceto-2-hydroxybutanoate + CO2  (cytosol)
   Genes: (WP_054818194.1 and WP_054819609.1) or (WP_054818194.1 and WP_062408948.1) or (WP_054818194.1 and WP_062409841.1)

16. Ketol-acid reductoisomerase (2-Acetolactate), EC 1.1.1.86
   (S)-2-Aceto-2-hydroxybutanoate + H+ + NADPH <=> (R)-2,3-Dihydroxy-3-methylpentanoate + NADP+  (cytosol)
   Genes: WP_054818195.1

17. Dihydroxy-acid dehydratase (2,3-dihydroxy-3-methylpentanoate), EC 4.2.1.9
   (R)-2,3-Dihydroxy-3-methylpentanoate => (S)-3-Methyl-2-oxopentanoate + H2O  (cytosol)
   Genes: WP_062406538.1 or WP_062408297.1 or WP_062409414.1 or WP_062410294.1